MapMan bin: Carbohydrate metabolism > plastidial glycolysis > ATP-dependent phosphofructokinase
Species: Zostera marina
Database: MapMan bin assignment (PLAZA 5.0)
Identifier: 3.12.1
Parent bin: Carbohydrate metabolism > plastidial glycolysis

Genes assigned to this bin (2):
- Zosma06g19370
- Zosma06g19380
